A KEGG organism pathway
Organism: Fulvia fulva (Eukaryotes > Fungi > Ascomycetes > Dothideomycetes)
Projected from a reference pathway through KEGG orthologs, so not all of it need apply to this organism.

Interactions and regulation (reference wiring, genes placed by orthology)
  Key: -> activation, -| inhibition, => induced expression, =| repressed expression, --- binding, -+- dissociation, ..> indirect effect, -/- lost interaction, ... state change.
  CLAFUR5_00298 [TTK] -> CLAFUR5_08825 [MAD1] (phosphorylation)
  CLAFUR5_08825 [MAD1] -+- the complex of CLAFUR5_04493 [MAD2] + CLAFUR5_04371 [CDC20]
  the complex of CLAFUR5_04493 [MAD2] + CLAFUR5_04371 [CDC20] -> the complex of CLAFUR5_04493 [MAD2] + CLAFUR5_04371 [CDC20] + CLAFUR5_11358 [BUB3]
  the complex of CLAFUR5_04493 [MAD2] + CLAFUR5_04371 [CDC20] + CLAFUR5_11358 [BUB3] -| the complex of CLAFUR5_13253 [APC1] group (CLAFUR5_13253 [APC1], CLAFUR5_13189 [APC2], CLAFUR5_05544 [APC3], CLAFUR5_03037 [APC4], CLAFUR5_06973 [APC6], CLAFUR5_06926 [APC8], CLAFUR5_02759 [APC10], CLAFUR5_02087 [APC11]) + CLAFUR5_04371 [CDC20]
  the complex of CLAFUR5_13253 [APC1] group + CLAFUR5_04371 [CDC20] -| CLAFUR5_00371 [CDH1] (ubiquitination)
  CLAFUR5_04327 [HRAD1] --- CLAFUR5_00170 [HRAD17]
  the complex of CLAFUR5_07109 [SKP1] group (CLAFUR5_07109 [SKP1], CLAFUR5_00287 [SKP1], CLAFUR5_03517 [CUL1], CLAFUR5_07092 [RBX1]) + CLAFUR5_05423 [CDC4]/CLAFUR5_06522 [CDC4] -| CLAFUR5_12236 [CDC6] (ubiquitination)
  CLAFUR5_12236 [CDC6] --- CLAFUR5_01631 [ORC1] group (CLAFUR5_01631 [ORC1], CLAFUR5_06660 [ORC2], CLAFUR5_08612 [ORC3], CLAFUR5_08477 [ORC4], CLAFUR5_02689 [ORC5], CLAFUR5_07078 [ORC6])
  CLAFUR5_01631 [ORC1] group --- CLAFUR5_06823 [MCM5] group (CLAFUR5_06823 [MCM5], CLAFUR5_12450 [MCM7], CLAFUR5_09198 [MCM4], CLAFUR5_09796 [MCM2], CLAFUR5_02672 [MCM3], CLAFUR5_10903 [MCM6])
  the complex of CLAFUR5_09570 [BUB1] + CLAFUR5_11358 [BUB3] -> CLAFUR5_04371 [CDC20] (phosphorylation)
  CLAFUR5_11358 [BUB3] -> the complex of CLAFUR5_04493 [MAD2] + CLAFUR5_04371 [CDC20] + CLAFUR5_11358 [BUB3]
  CLAFUR5_05096 [CHEK2] -| CLAFUR5_07117 [RFX1_2_3]; CLAFUR5_07411 [TUP1]
  CLAFUR5_00088 [CDC28] ..> the complex of CLAFUR5_01581 [PHO85] + CLAFUR5_06018 [PCL1]
  CLAFUR5_00088 [CDC28] -> CLAFUR5_12236 [CDC6] (phosphorylation)
  CLAFUR5_09112 [MIH1] -> CLAFUR5_00088 [CDC28] (dephosphorylation)
  CLAFUR5_08045 [CKS1] --- CLAFUR5_00088 [CDC28]
  CLAFUR5_01701 [ESP1] -| the complex of CLAFUR5_05672 [SMC3] + CLAFUR5_02212 [SMC1] + CLAFUR5_09565 [SCC1] + CLAFUR5_03308 [STAG1_2]
  CLAFUR5_07978 [BUB2] -| CLAFUR5_02403 [TEM1]
  CLAFUR5_13506 [PHO81] -| CLAFUR5_01581 [PHO85]
  CLAFUR5_13506 [PHO81] is linked to Orthophosphate (relation type not given)
  CLAFUR5_04553 [CDC45] --- CLAFUR5_06823 [MCM5] group
  the complex of CLAFUR5_00697 [DBF4] + CLAFUR5_09740 [CDC7] -> CLAFUR5_06823 [MCM5] group (phosphorylation)
  the complex of CLAFUR5_07109 [SKP1] group + CLAFUR5_05809 [MET30] -| CLAFUR5_09402 [SWE1] (ubiquitination)
  CLAFUR5_09402 [SWE1] -| the complex of CLAFUR5_00088 [CDC28] + CLAFUR5_00117 [CLB2] (phosphorylation)
  the complex of CLAFUR5_00088 [CDC28] + CLAFUR5_00117 [CLB2] -| CLAFUR5_09702 [SWI5] (phosphorylation)
  CLAFUR5_09702 [SWI5] => CLAFUR5_01581 [PHO85]
  CLAFUR5_11030 [PRMT5] -| CLAFUR5_09402 [SWE1] (phosphorylation)
  the complex of CLAFUR5_13253 [APC1] group + CLAFUR5_00371 [CDH1] -| CLAFUR5_00117 [CLB2] (ubiquitination)
  the complex of CLAFUR5_00524 [DBF2] + CLAFUR5_00745 [MOB1] -> CLAFUR5_01754 [CDC14] (phosphorylation)
  CLAFUR5_01754 [CDC14] -> CLAFUR5_00371 [CDH1]; CLAFUR5_09702 [SWI5] (dephosphorylation)

Genes
  CLAFUR5_00088: Cyclin-dependent kinase 1 [K04563; EC 2.7.11.22]
  CLAFUR5_12236: Cell division control protein 18 [K02213]
  CLAFUR5_01631: Origin recognition complex subunit 1 [K02603]
  CLAFUR5_06660: Origin recognition complex subunit 2 [K02604]
  CLAFUR5_08612: Origin recognition complex subunit 3 [K02605]
  CLAFUR5_08477: Origin recognition complex subunit 4 [K02606]
  CLAFUR5_02689: Origin recognition complex subunit 5 [K02607]
  CLAFUR5_07078: uncharacterized protein [K02608]
  CLAFUR5_09796: DNA replication licensing factor mcm2 [K02540; EC 5.6.2.3]
  CLAFUR5_02672: DNA replication licensing factor mcm3 [K02541; EC 5.6.2.3]
  CLAFUR5_09198: DNA replication licensing factor mcm4 [K02212; EC 5.6.2.3]
  CLAFUR5_06823: DNA replication licensing factor mcm5 [K02209; EC 5.6.2.3]
  CLAFUR5_10903: DNA replication licensing factor mcm6 [K02542; EC 5.6.2.3]
  CLAFUR5_12450: DNA replication licensing factor MCM7 [K02210; EC 5.6.2.3]
  CLAFUR5_09740: Cell cycle serine/threonine-protein kinase hsk1 [K02214; EC 2.7.11.1]
  CLAFUR5_00697: Hsk1-interacting molecule 1 [K02309]
  CLAFUR5_04553: Cell division control protein 45 [K06628]
  CLAFUR5_02160: Transcription factor of morphogenesis MCM1 [K12412]
  CLAFUR5_09026: Mitogen-activated protein kinase [K04371; EC 2.7.11.24]
  CLAFUR5_13253: Negative regulator of mitosis [K03348]
  CLAFUR5_13189: Anaphase-promoting complex subunit 2 [K03349]
  CLAFUR5_05544: uncharacterized protein [K03350]
  CLAFUR5_03037: Anaphase-promoting complex subunit 4 [K03351]
  CLAFUR5_06973: Anaphase-promoting complex subunit cut9 [K03353]
  CLAFUR5_06926: Anaphase-promoting complex subunit 8 [K03355]
  CLAFUR5_02759: Anaphase-promoting complex subunit 10 [K03357]
  CLAFUR5_02087: Anaphase-promoting complex subunit 11 [K03358]
  CLAFUR5_04371: WD repeat-containing protein slp1 [K03363]
  CLAFUR5_07109: E3 ubiquitin ligase complex SCF subunit sconC [K03094]
  CLAFUR5_00287: uncharacterized protein [K03094]
  CLAFUR5_03517: Cullin-1 [K03347]
  CLAFUR5_07092: E3 ubiquitin-protein ligase RBX1 [K03868; EC 2.3.2.32]
  CLAFUR5_01826: SCF E3 ubiquitin ligase complex F-box protein GrrA [K03360]
  CLAFUR5_05423: F-box/WD repeat-containing protein 7 [K03361]
  CLAFUR5_06522: Cell division control protein 4 [K03361]
  CLAFUR5_06018: PHO85 cyclin-1 [K06656]
  CLAFUR5_01581: Negative regulator of the PHO system [K06655; EC 2.7.11.22]
  CLAFUR5_13506: Ankyrin repeat protein nuc-2 [K06653]
  CLAFUR5_00298: Serine/threonine-protein kinase mph1 [K08866; EC 2.7.12.1]
  CLAFUR5_08825: uncharacterized protein [K06679]
  CLAFUR5_04493: Mitotic spindle checkpoint component mad2 [K02537]
  CLAFUR5_09570: Checkpoint serine/threonine-protein kinase bub1 [K02178; EC 2.7.11.1]
  CLAFUR5_11358: Mitotic checkpoint protein [K02180]
  CLAFUR5_12568: DASH complex subunit DAM1 [K02307]
  CLAFUR5_13969: Serine/threonine-protein kinase chk1 [K02216; EC 2.7.11.1]
  CLAFUR5_01701: Separin [K02365; EC 3.4.22.49]
  CLAFUR5_01009: Phosphatase PP2A regulatory subunit B [K04354]
  CLAFUR5_11102: Serine/threonine-protein phosphatase PP2A catalytic subunit [K04382; EC 3.1.3.16]
  CLAFUR5_01654: Phosphatase PP2A regulatory subunit A [K03456]
  CLAFUR5_07978: Mitotic check point protein BUB2 [K02179]
  CLAFUR5_02403: Septum-promoting GTP-binding protein 1 [K06682]
  CLAFUR5_00524: Serine/threonine-protein kinase DBF20 [K06684; EC 2.7.11.-]
  CLAFUR5_00745: putative maintenance of ploidy protein mob1 [K06685]
  CLAFUR5_01754: Tyrosine-protein phosphatase CdcA [K06639; EC 3.1.3.16, 3.1.3.48]
  CLAFUR5_09702: Metallothionein expression activator [K09202]
  CLAFUR5_00371: Fizzy-related [K03364]
  CLAFUR5_00117: G2/mitotic-specific cyclin-B [K23469]
  CLAFUR5_09112: M-phase inducer phosphatase [K02555; EC 3.1.3.48]
  CLAFUR5_08045: Cyclin-dependent kinases regulatory subunit [K02219]
  CLAFUR5_09402: Mitosis inhibitor protein kinase wee1 [K03114; EC 2.7.11.1]
  CLAFUR5_05809: putative E3 ubiquitin ligase complex SCF subunit sconB [K10259]
  CLAFUR5_00316: DYRK-family kinase pom1 [K18669; EC 2.7.12.1]
  CLAFUR5_11030: Arginine N-methyltransferase [K02516; EC 2.1.1.320]
  CLAFUR5_04327: DNA damage checkpoint control protein rad1 [K02830; EC 3.1.11.2]
  CLAFUR5_00170: Cell cycle checkpoint protein RAD17 [K06662]
  CLAFUR5_04682: uncharacterized protein [K11272]
  CLAFUR5_05096: putative serine/threonine-protein kinase FhkC [K06641; EC 2.7.11.1]
  CLAFUR5_07117: Transcriptional regulator RFX1 [K09173]
  CLAFUR5_07411: Transcriptional repressor rco-1 [K06666]
  CLAFUR5_02212: Structural maintenance of chromosomes protein 1 [K06636]
  CLAFUR5_05672: Chromosome segregation protein SudA [K06669]
  CLAFUR5_09565: Cohesin subunit rad21 [K06670]
  CLAFUR5_03308: Cohesin subunit psc3 [K06671]
  CLAFUR5_10940: uncharacterized protein [K06672]
  CLAFUR5_08212: Structural maintenance of chromosomes protein 2 [K06674]
  CLAFUR5_13216: Structural maintenance of chromosomes protein 4 [K06675]
  CLAFUR5_12334: Condensin complex subunit 2 [K06676]
  CLAFUR5_09741: Condensin complex subunit 1 [K06677]
  CLAFUR5_07085: Condensin complex subunit 3 [K06678]

This pathway is Cell cycle - yeast - Fulvia fulva.
KEGG pathway ffu04111
Class: Cellular Processes > Cell growth and death
